Organism: Phytoactinopolyspora halotolerans. Proteins placed by automatic annotation (unreviewed entries).

Sub-pathway: 2-amino-4-hydroxy-6-hydroxymethyl-7,8-dihydropteridine diphosphate from 7,8-dihydroneopterin triphosphate
Step 3 of 4: dihydroneopterin aldolase (EC 4.1.2.25). Genes: folB (G1H10_00990, A0A6L9S1P8)
  7,8-dihydroneopterin = 6-hydroxymethyl-7,8-dihydropterin + glycolaldehyde [RHEA:10540]
Step 4 of 4: 2-amino-4-hydroxy-6-hydroxymethyldihydropteridine diphosphokinase (EC 2.7.6.3). Genes: folK (G1H10_00985, A0A6L9S432)
  6-hydroxymethyl-7,8-dihydropterin + ATP = (7,8-dihydropterin-6-yl)methyl diphosphate + AMP + H(+) [RHEA:11412]

Not placed at a step:
Other members. Genes: G1H10_07705 (A0A6L9S6A2), folP (G1H10_10175, A0A6L9S7A1)

Pathway: tetrahydrofolate biosynthesis (cofactor biosynthesis) in Phytoactinopolyspora halotolerans.
